Organism: Oligella urethralis DNF00040. Proteins placed by automatic annotation (unreviewed entries).

Sub-pathway: L-glutamate from L-proline
Step 2 of 2: L-glutamate gamma-semialdehyde dehydrogenase (EC 1.2.1.88); proline dehydrogenase (EC 1.5.5.2). Genes: putA (HMPREF2130_06060, A0A095Z8B8)
  L-glutamate 5-semialdehyde + NAD(+) + H2O = L-glutamate + NADH + 2 H(+) [RHEA:30235]
  L-proline + a quinone = (S)-1-pyrroline-5-carboxylate + a quinol + H(+) [RHEA:23784]

Pathway: L-proline degradation into L-glutamate (amino-acid degradation) in Oligella urethralis DNF00040.
